Biotin biosynthesis in Flavobacterium chilense

Class: Cofactor biosynthesis. Proteins placed by automatic annotation (unreviewed entries).

Sub-pathway: 7,8-diaminononanoate from 8-amino-7-oxononanoate (SAM route)
Step 1 of 1: adenosylmethionine--8-amino-7-oxononanoate transaminase (EC 2.6.1.62). Genes: bioA (SAMN05444484_102505, A0A1M7DB35)
  (8S)-8-amino-7-oxononanoate + S-adenosyl-L-methionine = S-adenosyl-4-methylsulfanyl-2-oxobutanoate + (7R,8S)-7,8-diammoniononanoate [RHEA:16861]

Sub-pathway: biotin from 7,8-diaminononanoate
Step 1 of 2: dethiobiotin synthase (EC 6.3.3.3). Genes: bioD (SAMN05444484_102504, A0A1M7DB91)
  (7R,8S)-7,8-diammoniononanoate + CO2 + ATP = (4R,5S)-dethiobiotin + ADP + phosphate + 3 H(+) [RHEA:15805]
  (7R,8S)-8-amino-7-(carboxyamino)nonanoate + ATP = (4R,5S)-dethiobiotin + ADP + phosphate + H(+) [RHEA:63684]
Step 2 of 2: biotin synthase (EC 2.8.1.6). Genes: bioB (SAMN05444484_102515, A0A1M7DCA8)
  (4R,5S)-dethiobiotin + (sulfur carrier)-SH + 2 reduced [2Fe-2S]-[ferredoxin] + 2 S-adenosyl-L-methionine = (sulfur carrier)-H + biotin + 2 5'-deoxyadenosine + 2 L-methionine + 2 oxidized [2Fe-2S]-[ferredoxin] [RHEA:22060]
